A KEGG organism pathway
Organism: Ixodes scapularis (black-legged tick) (Eukaryotes > Animals > other Arthropods > Chelicerates)
Derived from the reference map by orthology, which does not show that the pathway is active here.

## Reaction sequence 1 (genes listed for only part of it)
(1) Acyl-CoA + Acetyl-CoA => 3-Oxoacyl-CoA. Acyl-CoA + Acetyl-CoA <=> CoA + 3-Oxoacyl-CoA (R00391, EC 2.3.1.16). Catalysed by acetyl-CoA acyltransferase 2: yip2 (121835329); acetyl-CoA acyltransferase: 120836359, 8052273.
(2) 3-Oxoacyl-CoA <=> (3S)-3-Hydroxyacyl-CoA. (3S)-3-Hydroxyacyl-CoA + NAD+ <=> 3-Oxoacyl-CoA + NADH + H+ (R01778, EC 1.1.1.211, 1.1.1.35). Catalysed by 3-hydroxyacyl-CoA dehydrogenase: 120837788; enoyl-CoA hydratase / long-chain 3-hydroxyacyl-CoA dehydrogenase: 120848689, 8052272.
(3) (3S)-3-Hydroxyacyl-CoA <=> trans-2,3-Dehydroacyl-CoA. (3S)-3-Hydroxyacyl-CoA <=> trans-2,3-Dehydroacyl-CoA + H2O (R02685, EC 4.2.1.17). Catalysed by enoyl-CoA hydratase / long-chain 3-hydroxyacyl-CoA dehydrogenase: 120848689, 8052272.
(4) trans-2,3-Dehydroacyl-CoA => Acyl-CoA. Reaction R07162. No gene is listed for this step.
(5) From the substrate of step 1: Butanoyl-CoA + Acetyl-CoA => 3-Oxohexanoyl-CoA. Acetyl-CoA + Butanoyl-CoA <=> CoA + 3-Oxohexanoyl-CoA (R01177, EC 2.3.1.16). Catalysed by acetyl-CoA acyltransferase 2: yip2; acetyl-CoA acyltransferase: 120836359, 8052273.
(6) 3-Oxohexanoyl-CoA <=> (S)-Hydroxyhexanoyl-CoA. (S)-Hydroxyhexanoyl-CoA + NAD+ <=> 3-Oxohexanoyl-CoA + NADH + H+ (R04748, EC 1.1.1.211, 1.1.1.35). Catalysed by 3-hydroxyacyl-CoA dehydrogenase: 120837788; enoyl-CoA hydratase / long-chain 3-hydroxyacyl-CoA dehydrogenase: 120848689, 8052272.
(7) (S)-Hydroxyhexanoyl-CoA <=> trans-Hex-2-enoyl-CoA. (S)-Hydroxyhexanoyl-CoA <=> trans-Hex-2-enoyl-CoA + H2O (R04749, EC 4.2.1.17). Catalysed by enoyl-CoA hydratase / long-chain 3-hydroxyacyl-CoA dehydrogenase: 120848689, 8052272.
(8) trans-Hex-2-enoyl-CoA => Hexanoyl-CoA. Reaction R06985. No gene is listed for this step.
(9) Hexanoyl-CoA + Acetyl-CoA => 3-Oxooctanoyl-CoA. Hexanoyl-CoA + Acetyl-CoA <=> CoA + 3-Oxooctanoyl-CoA (R04747, EC 2.3.1.16). Catalysed by acetyl-CoA acyltransferase 2: yip2; acetyl-CoA acyltransferase: 120836359, 8052273.
(10) 3-Oxooctanoyl-CoA <=> (S)-3-Hydroxyoctanoyl-CoA. (S)-3-Hydroxyoctanoyl-CoA + NAD+ <=> 3-Oxooctanoyl-CoA + NADH + H+ (R04745, EC 1.1.1.211, 1.1.1.35). Catalysed by 3-hydroxyacyl-CoA dehydrogenase: 120837788; enoyl-CoA hydratase / long-chain 3-hydroxyacyl-CoA dehydrogenase: 120848689, 8052272.
(11) (S)-3-Hydroxyoctanoyl-CoA <=> trans-Oct-2-enoyl-CoA. (S)-3-Hydroxyoctanoyl-CoA <=> trans-Oct-2-enoyl-CoA + H2O (R04746, EC 4.2.1.17). Catalysed by enoyl-CoA hydratase / long-chain 3-hydroxyacyl-CoA dehydrogenase: 120848689, 8052272.
(12) trans-Oct-2-enoyl-CoA => Octanoyl-CoA. Reaction R03776. No gene is listed for this step.
(13) Octanoyl-CoA + Acetyl-CoA => 3-Oxodecanoyl-CoA. Octanoyl-CoA + Acetyl-CoA <=> CoA + 3-Oxodecanoyl-CoA (R03778, EC 2.3.1.16). Catalysed by acetyl-CoA acyltransferase 2: yip2; acetyl-CoA acyltransferase: 120836359, 8052273.
(14) 3-Oxodecanoyl-CoA <=> (S)-Hydroxydecanoyl-CoA. (S)-Hydroxydecanoyl-CoA + NAD+ <=> 3-Oxodecanoyl-CoA + NADH + H+ (R04743, EC 1.1.1.211, 1.1.1.35). Catalysed by 3-hydroxyacyl-CoA dehydrogenase: 120837788; enoyl-CoA hydratase / long-chain 3-hydroxyacyl-CoA dehydrogenase: 120848689, 8052272.
(15) (S)-Hydroxydecanoyl-CoA <=> trans-Dec-2-enoyl-CoA. (S)-Hydroxydecanoyl-CoA <=> trans-Dec-2-enoyl-CoA + H2O (R04744, EC 4.2.1.17). Catalysed by enoyl-CoA hydratase / long-chain 3-hydroxyacyl-CoA dehydrogenase: 120848689, 8052272.
(16) trans-Dec-2-enoyl-CoA => Decanoyl-CoA. Reaction R04753. No gene is listed for this step.
(17) Decanoyl-CoA + Acetyl-CoA => 3-Oxododecanoyl-CoA. Decanoyl-CoA + Acetyl-CoA <=> CoA + 3-Oxododecanoyl-CoA (R04742, EC 2.3.1.16). Catalysed by acetyl-CoA acyltransferase 2: yip2; acetyl-CoA acyltransferase: 120836359, 8052273.
(18) 3-Oxododecanoyl-CoA <=> (S)-3-Hydroxydodecanoyl-CoA. (S)-3-Hydroxydodecanoyl-CoA + NAD+ <=> 3-Oxododecanoyl-CoA + NADH + H+ (R04741, EC 1.1.1.211, 1.1.1.35). Catalysed by 3-hydroxyacyl-CoA dehydrogenase: 120837788; enoyl-CoA hydratase / long-chain 3-hydroxyacyl-CoA dehydrogenase: 120848689, 8052272.
(19) (S)-3-Hydroxydodecanoyl-CoA <=> 2-trans-Dodecenoyl-CoA. (S)-3-Hydroxydodecanoyl-CoA <=> 2-trans-Dodecenoyl-CoA + H2O (R04170, EC 4.2.1.17). Catalysed by enoyl-CoA hydratase / long-chain 3-hydroxyacyl-CoA dehydrogenase: 120848689, 8052272.
(20) 2-trans-Dodecenoyl-CoA => Lauroyl-CoA. Reaction R03856. No gene is listed for this step.
(21) Lauroyl-CoA + Acetyl-CoA => 3-Oxotetradecanoyl-CoA. Lauroyl-CoA + Acetyl-CoA <=> CoA + 3-Oxotetradecanoyl-CoA (R03858, EC 2.3.1.16). Catalysed by acetyl-CoA acyltransferase 2: yip2; acetyl-CoA acyltransferase: 120836359, 8052273.
(22) 3-Oxotetradecanoyl-CoA <=> (S)-3-Hydroxytetradecanoyl-CoA. (S)-3-Hydroxytetradecanoyl-CoA + NAD+ <=> 3-Oxotetradecanoyl-CoA + NADH (R04739, EC 1.1.1.211, 1.1.1.35). Catalysed by 3-hydroxyacyl-CoA dehydrogenase: 120837788; enoyl-CoA hydratase / long-chain 3-hydroxyacyl-CoA dehydrogenase: 120848689, 8052272.
(23) (S)-3-Hydroxytetradecanoyl-CoA <=> trans-Tetradec-2-enoyl-CoA. (S)-3-Hydroxytetradecanoyl-CoA <=> trans-Tetradec-2-enoyl-CoA + H2O (R04740, EC 4.2.1.17). Catalysed by enoyl-CoA hydratase / long-chain 3-hydroxyacyl-CoA dehydrogenase: 120848689, 8052272.
(24) trans-Tetradec-2-enoyl-CoA => Tetradecanoyl-CoA. Reaction R03989. No gene is listed for this step.
(25) Tetradecanoyl-CoA + Acetyl-CoA => 3-Oxopalmitoyl-CoA. Tetradecanoyl-CoA + Acetyl-CoA <=> CoA + 3-Oxopalmitoyl-CoA (R03991, EC 2.3.1.16). Catalysed by acetyl-CoA acyltransferase 2: yip2; acetyl-CoA acyltransferase: 120836359, 8052273.
(26) 3-Oxopalmitoyl-CoA <=> (S)-3-Hydroxyhexadecanoyl-CoA. (S)-3-Hydroxyhexadecanoyl-CoA + NAD+ <=> 3-Oxopalmitoyl-CoA + NADH + H+ (R04737, EC 1.1.1.211, 1.1.1.35). Catalysed by 3-hydroxyacyl-CoA dehydrogenase: 120837788; enoyl-CoA hydratase / long-chain 3-hydroxyacyl-CoA dehydrogenase: 120848689, 8052272.
(27) (S)-3-Hydroxyhexadecanoyl-CoA <=> trans-Hexadec-2-enoyl-CoA. (S)-3-Hydroxyhexadecanoyl-CoA <=> trans-Hexadec-2-enoyl-CoA + H2O (R04738, EC 4.2.1.17). Catalysed by enoyl-CoA hydratase / long-chain 3-hydroxyacyl-CoA dehydrogenase: 120848689, 8052272.
(28) trans-Hexadec-2-enoyl-CoA => Palmitoyl-CoA. Reaction R01278. No gene is listed for this step.

## Further reactions
* Malonyl-CoA + Very-long-chain acyl-CoA => Very-long-chain 3-oxoacyl-CoA. Very-long-chain acyl-CoA + Malonyl-CoA <=> Very-long-chain 3-oxoacyl-CoA + CO2 + CoA (R10825, EC 2.3.1.199). Catalysed by elongation of very long chain fatty acids protein 6: Baldspot (8039168); elongation of very long chain fatty acids protein 4: 8033168; elongation of very long chain fatty acids protein 7: 115332211.
* Very-long-chain trans-2,3-dehydroacyl-CoA => Long-chain acyl-CoA. Very-long-chain acyl-CoA + NADP+ <=> Very-long-chain trans-2,3-dehydroacyl-CoA + NADPH + H+ (R10828, EC 1.3.1.93). Catalysed by very-long-chain enoyl-CoA reductase: Sc2 (8028370).

This pathway is Fatty acid elongation - Ixodes scapularis (black-legged tick).
KEGG pathway isc00062
Class: Metabolism > Lipid metabolism
